A KEGG organism pathway
Organism: Lactococcus sp. NH2-7C (Prokaryotes > Bacteria > Bacilli > Lactococcus)
Derived from the reference map by orthology, which does not show that the pathway is active here.
Only part of this genome's gene assignments is listed here.

[Reactions]
  Acetyl-CoA <=> Acetoacetyl-CoA. 2 Acetyl-CoA <=> CoA + Acetoacetyl-CoA (R00238, EC 2.3.1.9). Catalysed by acetyl-CoA C-acetyltransferase: QJV49_04035.
  Pyruvate => Acetyl-CoA. Acetyl-CoA + Formate <=> CoA + Pyruvate (R00212, EC 2.3.1.54). Catalysed by formate C-acetyltransferase: pflB (QJV49_10730).
  Pyruvate => (S)-2-Acetolactate. (S)-2-Acetolactate + CO2 <=> 2 Pyruvate (R00226, EC 2.2.1.6). Catalysed by acetolactate synthase I/III small subunit: ilvN (QJV49_00910).
  Pyruvate => Acetyl-CoA. 2 Reduced ferredoxin + Acetyl-CoA + CO2 + 2 H+ <=> 2 Oxidized ferredoxin + Pyruvate + CoA (R01196, EC 1.2.7.1). Catalysed by pyruvate-ferredoxin/flavodoxin oxidoreductase: nifJ (QJV49_09855).
  Butanal => Butanoyl-CoA. Butanal + CoA + NAD+ <=> Butanoyl-CoA + NADH + H+ (R01172, EC 1.2.1.10). Catalysed by acetaldehyde dehydrogenase / alcohol dehydrogenase: adhE (QJV49_06580).

This pathway is Butanoate metabolism - Lactococcus sp. NH2-7C.
KEGG pathway lacn00650
Class: Metabolism > Carbohydrate metabolism
